Organism: Cenchrus purpureus
Source: MapMan bin assignment (PLAZA 5.0)

Genes assigned to this bin (10):
GWHGAORA039217, GWHGAORA058995, GWHGAORA018990, GWHGAORA039233, GWHGAORA039256, GWHGAORA031112, GWHGAORA004335, GWHGAORA016007, GWHGAORA004301, GWHGAORA004311

MapMan bin: Protein biosynthesis > ribosome biogenesis > large ribosomal subunit (LSU) > LSU proteome > component RPL10
Identifier: 17.1.2.1.9
Parent bin: Protein biosynthesis > ribosome biogenesis > large ribosomal subunit (LSU) > LSU proteome
